LPS lipid A biosynthesis in Granulicatella elegans ATCC 700633

Class: Bacterial outer membrane biogenesis. Proteins placed by automatic annotation (unreviewed entries).

Member: glucosamine-1-phosphate N-acetyltransferase (EC 2.3.1.157); UDP-N-acetylglucosamine diphosphorylase (EC 2.7.7.23). Genes: glmU (HMPREF0446_01103, D0BMA0)
  alpha-D-glucosamine 1-phosphate + acetyl-CoA = N-acetyl-alpha-D-glucosamine 1-phosphate + CoA + H(+) [RHEA:13725]
  N-acetyl-alpha-D-glucosamine 1-phosphate + UTP + H(+) = UDP-N-acetyl-alpha-D-glucosamine + diphosphate [RHEA:13509]
